A KEGG organism pathway
Organism: Streptococcus ruminicola (Prokaryotes > Bacteria > Bacilli > Streptococcus)
Projected from a reference pathway through KEGG orthologs, so not all of it need apply to this organism.

Reactions
- D-Fructose 6-phosphate <=> D-Mannose 6-phosphate. D-Mannose 6-phosphate <=> D-Fructose 6-phosphate (R00772, EC 5.3.1.8). Catalysed by mannose-6-phosphate isomerase: manA (GPZ88_05375).
- D-Fructose => D-Fructose 6-phosphate. ATP + D-Fructose <=> ADP + D-Fructose 6-phosphate (R00760, EC 2.7.1.4). Catalysed by fructokinase: GPZ88_02800.
- D-Fructose 6-phosphate => D-Fructose 1,6-bisphosphate. ATP + D-Fructose 6-phosphate <=> ADP + D-Fructose 1,6-bisphosphate (R00756, EC 2.7.1.11). Catalysed by 6-phosphofructokinase 1: pfkA (GPZ88_08360).
- D-Fructose 1,6-bisphosphate <=> D-Glyceraldehyde 3-phosphate. D-Fructose 1,6-bisphosphate <=> Glycerone phosphate + D-Glyceraldehyde 3-phosphate (R01068, EC 4.1.2.13). Catalysed by fructose-bisphosphate aldolase, class II: GPZ88_06010.
- D-Glyceraldehyde 3-phosphate <=> Glycerone phosphate (R01015, EC 5.3.1.1). Catalysed by triosephosphate isomerase (TIM): GPZ88_01525.
- D-Fructose 1-phosphate <=> Glycerone phosphate + D-Glyceraldehyde (R02568, EC 4.1.2.13). Catalysed by fructose-bisphosphate aldolase, class II: GPZ88_06010.
- D-Fructose 1-phosphate => D-Fructose 1,6-bisphosphate. ATP + D-Fructose 1-phosphate <=> ADP + D-Fructose 1,6-bisphosphate (R13203, EC 2.7.1.56). Catalysed by 1-phosphofructokinase: pfkB (GPZ88_09870).
- D-Fructose => D-Fructose 1-phosphate. Protein N(pi)-phospho-L-histidine + D-Fructose <=> Protein histidine + D-Fructose 1-phosphate (R03232, EC 2.7.1.202). Catalysed by fructose PTS system EIIBC or EIIC component: GPZ88_09865.
- D-Mannose => D-Mannose 6-phosphate. Protein N(pi)-phospho-L-histidine + D-Mannose <=> Protein histidine + D-Mannose 6-phosphate (R02630, EC 2.7.1.191). Catalysed by mannose PTS system EIIAB component: manX (GPZ88_06280); mannose PTS system EIIC component: GPZ88_06275, GPZ88_05160; mannose PTS system EIID component: GPZ88_06270.
- 1,4-beta-D-Mannan => D-Mannose. 1,4-beta-D-Mannan + (n-1) H2O <=> n D-Mannose (R01332, EC 3.2.1.78). Catalysed by mannan endo-1,4-beta-mannosidase: GPZ88_05395.

Name of this pathway: Fructose and mannose metabolism - Streptococcus ruminicola
KEGG pathway srum00051
Class: Metabolism > Carbohydrate metabolism
